Glycolysis in Candidatus Nitrosotalea okcheonensis

Class: Carbohydrate degradation. Proteins placed by automatic annotation (unreviewed entries).

Sub-pathway: D-glyceraldehyde 3-phosphate from glycerone phosphate
Step 1 of 1: triose-phosphate isomerase (EC 5.3.1.1). Genes: tpiA (NCS_10800, A0A2H1FE04)
  D-glyceraldehyde 3-phosphate = dihydroxyacetone phosphate [RHEA:18585]

Sub-pathway: pyruvate from D-glyceraldehyde 3-phosphate
Step 2 of 5: phosphoglycerate kinase (EC 2.7.2.3). Genes: pgk (NCS_10037, A0A2H1FBT4)
  (2R)-3-phosphoglycerate + ATP = (2R)-3-phospho-glyceroyl phosphate + ADP [RHEA:14801]
Step 4 of 5: phosphopyruvate hydratase (EC 4.2.1.11). Genes: eno (NCS_30281, A0A2H1FI44)
  (2R)-2-phosphoglycerate = phosphoenolpyruvate + H2O [RHEA:10164]
